Pathway: Teichoic acid biosynthesis - Cytobacillus kochii
KEGG pathway bko00552
Organism: Cytobacillus kochii (Prokaryotes > Bacteria > Bacilli > Cytobacillus)
Derived from the reference map by orthology, which does not show that the pathway is active here.
Class: Metabolism > Glycan biosynthesis and metabolism

Reactions
* di-trans,poly-cis-Undecaprenyl diphosphate => di-trans,poly-cis-Undecaprenyl phosphate. di-trans,poly-cis-Undecaprenyl diphosphate + H2O <=> di-trans,poly-cis-Undecaprenyl phosphate + Orthophosphate (R05627, EC 3.6.1.27). Catalysed by undecaprenyl-diphosphatase: CKF48_19800; undecaprenyl-diphosphatase: CKF48_21075.
* UDP-N-acetyl-D-glucosamine + di-trans,poly-cis-Undecaprenyl phosphate => N-Acetyl-alpha-D-glucosaminyl-diphospho-ditrans,octacis-undecaprenol. UDP-N-acetyl-D-glucosamine + di-trans,poly-cis-Undecaprenyl phosphate <=> N-Acetyl-alpha-D-glucosaminyl-diphospho-ditrans,octacis-undecaprenol + UMP (R12859, EC 2.7.8.33). Catalysed by UDP-GlcNAc:undecaprenyl-phosphate/decaprenyl-phosphate GlcNAc-1-phosphate transferase: CKF48_13485.
* N-Acetyl-alpha-D-glucosaminyl-diphospho-ditrans,octacis-undecaprenol + UDP-N-acetyl-D-mannosamine => N-Acetyl-beta-D-mannosaminyl-(1->4)-N-acetyl-alpha-D-glucosaminyl-diphospho-ditrans,octacis-undecaprenol. UDP-N-acetyl-D-mannosamine + N-Acetyl-alpha-D-glucosaminyl-diphospho-ditrans,octacis-undecaprenol <=> N-Acetyl-beta-D-mannosaminyl-(1->4)-N-acetyl-alpha-D-glucosaminyl-diphospho-ditrans,octacis-undecaprenol + UDP (R06129, EC 2.4.1.187). Catalysed by N-acetylglucosaminyldiphosphoundecaprenol N-acetyl-beta-D-mannosaminyltransferase: CKF48_13475.
* N-Acetyl-beta-D-mannosaminyl-(1->4)-N-acetyl-alpha-D-glucosaminyl-diphospho-ditrans,octacis-undecaprenol + CDP-glycerol => 4-O-[(2R)-1-Glycerophospho]-N-acetyl-beta-D-mannosaminyl-(1->4)-N-acetyl-alpha-D-glucosaminyl-diphospho-ditrans,octacis-undecaprenol. CDP-glycerol + N-Acetyl-beta-D-mannosaminyl-(1->4)-N-acetyl-alpha-D-glucosaminyl-diphospho-ditrans,octacis-undecaprenol <=> CMP + 4-O-[(2R)-1-Glycerophospho]-N-acetyl-beta-D-mannosaminyl-(1->4)-N-acetyl-alpha-D-glucosaminyl-diphospho-ditrans,octacis-undecaprenol (R12860, EC 2.7.8.44). Catalysed by teichoic acid glycerol-phosphate primase: CKF48_13440.
* CDP-glycerol + 4-O-[(2R)-1-Glycerophospho]-N-acetyl-beta-D-mannosaminyl-(1->4)-N-acetyl-alpha-D-glucosaminyl-diphospho-ditrans,octacis-undecaprenol => PolyGroP-WTA. n CDP-glycerol + 4-O-[(2R)-1-Glycerophospho]-N-acetyl-beta-D-mannosaminyl-(1->4)-N-acetyl-alpha-D-glucosaminyl-diphospho-ditrans,octacis-undecaprenol <=> n CMP + PolyGroP-WTA (R12861, EC 2.7.8.12). Catalysed by CDP-glycerol glycerophosphotransferase: CKF48_13405, CKF48_13455.
* UDP-N-acetyl-alpha-D-glucosamine => UDP-2-acetamido-4-dehydro-2,6-dideoxyglucose. UDP-N-acetyl-alpha-D-glucosamine <=> UDP-2-acetamido-4-dehydro-2,6-dideoxyglucose + H2O (R10266, EC 4.2.1.135). Catalysed by UDP-N-acetylglucosamine 4,6-dehydratase: CKF48_15160.
* Phosphatidylglycerol + Glc2-DAG => GroP-Glc2DAG. Phosphatidylglycerol + Glc2-DAG <=> 1,2-Diacyl-sn-glycerol + GroP-Glc2DAG (R12900, EC 2.7.8.20). Catalysed by lipoteichoic acid synthase: CKF48_00005, CKF48_08630, CKF48_22425.
* Phosphatidylglycerol + GroP-Glc2DAG => Polyglycerolphosphate lipoteichoic acid. n Phosphatidylglycerol + GroP-Glc2DAG <=> n 1,2-Diacyl-sn-glycerol + Polyglycerolphosphate lipoteichoic acid (R12901). Catalysed by lipoteichoic acid synthase: CKF48_00005, CKF48_08630, CKF48_22425.
* Phosphatidylglycerol + GroP-Gal-Glc-DAG => Polyglycerolphosphate lipoteichoic acid. n Phosphatidylglycerol + GroP-Gal-Glc-DAG <=> n 1,2-Diacyl-sn-glycerol + Polyglycerolphosphate lipoteichoic acid (R12813). Catalysed by lipoteichoic acid synthase: CKF48_00005, CKF48_08630, CKF48_22425.

Other genes on the map
* CKF48_02385: transcriptional regulator [K01005; EC 2.7.8.-]
* CKF48_13425: LytR family transcriptional regulator [K01005; EC 2.7.8.-]
* CKF48_19710: transcriptional regulator [K01005; EC 2.7.8.-]
